Pathway: Novobiocin biosynthesis - Mycolicibacterium phlei
KEGG pathway mphl00401
Organism: Mycolicibacterium phlei (Prokaryotes > Bacteria > Actinomycetota > Mycolicibacterium)
Projected from a reference pathway through KEGG orthologs, so not all of it need apply to this organism.
Only part of this genome's gene assignments is listed here.
Class: Metabolism > Biosynthesis of other secondary metabolites

Reactions:
- L-Tyrosine <=> 3-(4-Hydroxyphenyl)pyruvate. L-Tyrosine + 2-Oxoglutarate <=> 3-(4-Hydroxyphenyl)pyruvate + L-Glutamate (R00734, EC 2.6.1.9). Catalysed by histidinol-phosphate aminotransferase: pat (MPHLCCUG_00242), cobD (MPHLCCUG_03374).
